Organism: Psychromicrobium lacuslunae IHBB 11108, genome GCF_000950575.1 (Actinomycetota); 11 of 18 orthologous groups of one pathway present.

- Pgi, Glucose-6-phosphate isomerase (COG0166; EC 5.3.1.9): UM93_RS03935 (WP_045073801.1, 538 aa)
- PfkA, 6-phosphofructokinase, ATP- or PPi-dependent (COG0205; EC 2.7.1.11;EC 2.7.1.90): UM93_RS10010 (WP_045075352.1, 340 aa)
- RbsK, 6-phosphofructokinase, ribokinase family (COG0524; EC 2.7.1.11): UM93_RS09305 (WP_045075166.1, 365 aa), UM93_RS14015 (WP_045076155.1, 306 aa), UM93_RS15530 (WP_045076413.1, 316 aa), UM93_RS16510 (WP_045076557.1, 329 aa)
- Fba, Fructose bisphosphate aldolase, class II (COG0191; EC 4.1.2.13): UM93_RS07995 (WP_045074869.1, 279 aa)
- FbaB, Fructose bisphosphate aldolase, class IA (COG1830; EC 4.1.2.13): UM93_RS16515 (WP_045076558.1, 305 aa)
- TpiA, Triosephosphate isomerase (COG0149; EC 5.3.1.1): UM93_RS03905 (WP_045073792.1, 271 aa)
- GapA, Glyceraldehyde-3-phosphate dehydrogenase (COG0057; EC 1.2.1.12): UM93_RS03840 (WP_045073770.1, 335 aa), UM93_RS06050 (WP_045076976.1, 464 aa)
- Pgk, 3-phosphoglycerate kinase (COG0126; EC 2.7.2.3): UM93_RS03845 (WP_045073771.1, 414 aa)
- GpmA, Phosphoglycerate mutase, BPG-dependent (COG0588; EC 5.4.2.11): UM93_RS15955 (WP_045076474.1, 248 aa)
- Eno, Enolase (COG0148; EC 4.2.1.11): UM93_RS00375 (WP_045072978.1, 427 aa)
- PykF, Pyruvate kinase (COG0469; EC 2.7.1.40): UM93_RS03600 (WP_045073703.1, 491 aa)
Not found in this genome: Glk (COG0837), Hxk (COG5026), OxdD (COG2140), Pfk2 (COG4809), Fba1 (COG3588), GpmI (COG0696), ApgM (COG3635)

Pathway or system: Glycolysis.
